Organism: Lactuca sativa
Source: MapMan bin assignment (PLAZA 5.0)

Genes assigned to this bin (2):
- Lsat_1_v5_gn_4_88801
- Lsat_1_v5_gn_4_88821

MapMan bin: External stimuli response > damage > Pep-elicitor peptide receptor kinase (PEPR)
Identifier: 26.8.2
Parent bin: External stimuli response > damage
